Bacterial secretion system - Pelagibacterium flavum
KEGG pathway pem03070
Organism: Pelagibacterium flavum (Prokaryotes > Bacteria > Alphaproteobacteria > Pelagibacterium)
Genes are placed on KEGG's reference pathway by orthology. The organism may not use every step.
Class: Environmental Information Processing > Membrane transport

Gram-negative bacteria secrete a wide range of proteins whose functions include biogenesis of organelles, such as pilli and flagella, nutrient acquisition, virulence, and efflux of drugs and other toxins. Six distinct secretion systems have been shown to mediate protein export through the inner and outer membranes of Gram-negative bacteria. These pathways are highly conserved throughout the Gram-negative bacterial species. In Gram-positive bacteria, secreted proteins are commonly translocated across the single membrane by the Sec pathway or the two-arginine (Tat) pathway.

Genes
  OF122_10275: TolC family outer membrane protein [K12340]
  secD (OF122_10385): protein translocase subunit SecD [K12257]
  secE (OF122_09255): preprotein translocase subunit SecE [K03073]
  secG (OF122_10860): preprotein translocase subunit SecG [K03075]
  secY (OF122_09425): preprotein translocase subunit SecY [K03076]
  yajC (OF122_10380): preprotein translocase subunit YajC [K03210]
  yidC (OF122_17445): membrane protein insertase YidC [K03217]
  secA (OF122_03325): preprotein translocase subunit SecA [K03070; EC 7.4.2.8]
  ftsY (OF122_00770): signal recognition particle-docking protein FtsY [K03110]
  secB (OF122_00560): protein-export chaperone SecB [K03071]
  ffh (OF122_00790): signal recognition particle protein [K03106; EC 3.6.5.4]
  tatA (OF122_10335): twin-arginine translocase TatA/TatE family subunit [K03116]
  tatC (OF122_10345): twin-arginine translocase subunit TatC [K03118]
